MapMan bin: Cell cycle organisation > organellar DNA replication > type-Ia DNA topoisomerase
Species: Eragrostis curvula
Database: MapMan bin assignment (PLAZA 5.0)
Identifier: 13.5.4
Parent bin: Cell cycle organisation > organellar DNA replication

Genes assigned to this bin (1):
- EJB05_45236
